EMBL GEMs Domibacillus indicus SD 111: Nucleotide Salvage Pathway
Organism: Domibacillus indicus SD 111
96 reactions and 55 genes.
The model file names no subsystems; reactions are grouped by the subsystem or pathway that their identifiers have in BiGG, VMH, KEGG or MetaCyc, so a group may be only a fragment of its pathway.

- 2',3'-Cyclic UMP + H2O → 3'-UMP + H+ in the periplasm. 2',3'-cyclic-nucleotide phosphodiesterase (UMP) (periplasm) (EC 3.1.4.16), encoded by WP_046175277.1.
- 3'-UMP + H2O → Phosphate + Uridine in the periplasm. 3'-nucleotidase (UMP) (periplasm) (EC 3.1.3.6), encoded by WP_046175277.1.
- 2',3'-Cyclic CMP + H2O → 3'-cmp + H+ in the periplasm. 2',3'-cyclic-nucleotide phosphodiesterase (CMP) (periplasm) (EC 3.1.4.16), encoded by WP_046175277.1.
- 3'-cmp + H2O → Cytidine + Phosphate in the periplasm. 3'-nucleotidase (CMP) (periplasm) (EC 3.1.3.6), encoded by WP_046175277.1.
- 2',3'-Cyclic AMP + H2O → 3'-AMP + H+ in the periplasm. 2',3'-cyclic-nucleotide phosphodiesterase (AMP) (periplasm) (EC 3.1.4.16), encoded by WP_046175277.1.
- 3'-AMP + H2O → Adenosine + Phosphate in the periplasm. 3'-nucleotidase (AMP) (periplasm) (EC 3.1.3.6), encoded by WP_046175277.1.
- 2',3'-Cyclic GMP + H2O → 3'-GMP + H+ in the periplasm. 2',3'-cyclic-nucleotide phosphodiesterase (GMP) (periplasm) (EC 3.1.4.16), encoded by WP_046175277.1.
- 3'-GMP + H2O → Guanosine + Phosphate in the periplasm. 3'-nucleotidase (GMP) (periplasm) (EC 3.1.3.6), encoded by WP_046175277.1.
- AMP + ATP ⇌ 2 ADP in the cytosol. Adenylate kinase (EC 2.7.4.3), encoded by WP_046176567.1.
- ATP → CAMP + Diphosphate in the cytosol. Adenylate cyclase (EC 4.6.1.1), encoded by WP_046173436.1.
- CAMP + H2O → AMP + H+ in the cytosol. 3',5'-cyclic-nucleotide phosphodiesterase (EC 3.1.4.53), encoded by WP_046174202.1.
- ATP + H+ + H2O → ITP + Ammonium in the cytosol. ATP amine hydrolysis (spontaneous) (EC 3.5.4.18), spontaneous (no gene).
- H2O + ITP → H+ + IDP + Phosphate in the cytosol. Nucleoside-triphosphatase (ITP) (EC 3.6.1.5), encoded by WP_046175097.1.
- H2O + ITP → H+ + IMP + Diphosphate in the cytosol. Nucleoside triphosphate pyrophosphorylase (itp) (EC 3.6.1.8), encoded by WP_046173998.1 or WP_082087775.1.
- H2O + IMP → Inosine + Phosphate in the cytosol. 5'-nucleotidase (IMP) (EC 3.1.3.5), encoded by WP_046175631.1.
- Inosine + Phosphate ⇌ Hypoxanthine + Alpha-D-Ribose 1-phosphate in the cytosol. Purine-nucleoside phosphorylase (Inosine) (EC 2.4.2.15), encoded by WP_046173648.1 or WP_046173768.1.
- H2O + Hypoxanthine + Nicotinamide adenine dinucleotide → H+ + Nicotinamide adenine dinucleotide - reduced + Xanthine in the cytosol. Hypoxanthine dehydrogenase (EC 1.17.1.4), encoded by WP_046176434.1 or WP_046176435.1 or WP_046176436.1 or WP_046176437.1 or WP_052712281.1.
- Phosphate + Xanthosine ⇌ Alpha-D-Ribose 1-phosphate + Xanthine in the cytosol. Purine-nucleoside phosphorylase (Xanthosine) (EC 2.4.2.1), encoded by WP_046173648.1 or WP_046173768.1.
- Adenosine + Phosphate ⇌ Adenine + Alpha-D-Ribose 1-phosphate in the cytosol. Purine-nucleoside phosphorylase (Adenosine) (EC 2.4.2.1), encoded by WP_046173648.1 or WP_046173768.1.
- Adenine + H+ + H2O → Hypoxanthine + Ammonium in the cytosol. Adenine deaminase (EC 3.5.4.2), encoded by WP_046175751.1 or WP_046176060.1.
- Hypoxanthine + 5-Phospho-alpha-D-ribose 1-diphosphate → IMP + Diphosphate in the cytosol. Hypoxanthine phosphoribosyltransferase (Hypoxanthine) (EC 2.4.2.8), encoded by WP_046173321.1.
- Deoxyinosine + Phosphate ⇌ 2-Deoxy-D-ribose 1-phosphate + Hypoxanthine in the cytosol. Purine-nucleoside phosphorylase (Deoxyinosine) (EC 2.4.2.4), encoded by WP_046173648.1 or WP_046173768.1.
- Deoxyuridine + Phosphate ⇌ 2-Deoxy-D-ribose 1-phosphate + Uracil in the cytosol. Deoxyuridine phosphorylase (EC 2.4.2.4), encoded by WP_046173767.1.
- Deoxyadenosine + Phosphate ⇌ 2-Deoxy-D-ribose 1-phosphate + Adenine in the cytosol. Purine-nucleoside phosphorylase (Deoxyadenosine) (EC 2.4.2.1), encoded by WP_046173648.1 or WP_046173768.1.
- Deoxyguanosine + Phosphate ⇌ 2-Deoxy-D-ribose 1-phosphate + Guanine in the cytosol. Purine-nucleoside phosphorylase (Deoxyguanosine) (EC 2.4.2.4), encoded by WP_046173648.1 or WP_046173768.1.
- Phosphate + Thymidine ⇌ 2-Deoxy-D-ribose 1-phosphate + Thymine in the cytosol. Thymidine phosphorylase (EC 2.4.2.4), encoded by WP_046173767.1.
- Guanine + 5-Phospho-alpha-D-ribose 1-diphosphate → GMP + Diphosphate in the cytosol. Guanine phosphoribosyltransferase (EC 2.4.2.8), encoded by WP_046173321.1 or WP_046173929.1.
- ATP + GMP ⇌ ADP + GDP in the cytosol. Guanylate kinase (GMP:ATP) (EC 2.7.4.8), encoded by WP_046175106.1.
- GMP + H2O → Guanosine + Phosphate in the cytosol. 5'-nucleotidase (GMP) (EC 3.1.3.5), encoded by WP_046175277.1 or WP_046175631.1.
- Guanosine + Phosphate ⇌ Guanine + Alpha-D-Ribose 1-phosphate in the cytosol. Purine-nucleoside phosphorylase (Guanosine) (EC 2.4.2.15), encoded by WP_046173648.1 or WP_046173768.1.
- Phosphate + Uridine ⇌ Alpha-D-Ribose 1-phosphate + Uracil in the cytosol. Pyrimidine-nucleoside phosphorylase (uracil) (EC 2.4.2.3), encoded by WP_046173767.1.
- 5-Phospho-alpha-D-ribose 1-diphosphate + Uracil → Diphosphate + UMP in the cytosol. Uracil phosphoribosyltransferase (EC 2.4.2.9), encoded by WP_046174590.1 or WP_046175116.1.
- H2O + UMP → Phosphate + Uridine in the cytosol. 5'-nucleotidase (UMP) (EC 3.1.3.5), encoded by WP_046175277.1 or WP_046175631.1 or WP_046175808.1.
- ATP + Uridine → ADP + H+ + UMP in the cytosol. Uridine kinase  ATPUridine (EC 2.7.1.48), encoded by WP_046174146.1 or WP_046176087.1.
- ATP + UMP ⇌ ADP + UDP in the cytosol. UMP kinase (EC 2.7.4.4), encoded by WP_046173734.1 or WP_046175028.1.
- GTP + Uridine → GDP + H+ + UMP in the cytosol. Uridine kinase (GTP:Uridine) (EC 2.7.1.48), encoded by WP_046174146.1 or WP_046176087.1.
- Adenine + 5-Phospho-alpha-D-ribose 1-diphosphate → AMP + Diphosphate in the cytosol. Adenine phosphoribosyltransferase (EC 2.4.2.8), encoded by WP_046173929.1.
- H2O + Nicotinamide adenine dinucleotide + Xanthine → H+ + Nicotinamide adenine dinucleotide - reduced + Urate in the cytosol. Xanthine dehydrogenase (EC 1.17.1.4), encoded by WP_046176434.1 or WP_046176435.1 or WP_046176436.1 or WP_046176437.1 or WP_052712281.1.
- 5-Phospho-alpha-D-ribose 1-diphosphate + Xanthine → Diphosphate + Xanthosine 5'-phosphate in the cytosol. Xanthine phosphoribosyltransferase (EC 2.4.2.8), encoded by WP_046173683.1.
- H2O + Xanthosine 5'-phosphate → Phosphate + Xanthosine in the cytosol. 5'-nucleotidase (XMP) (EC 3.1.3.5), encoded by WP_046175277.1 or WP_046175631.1.
- Cytosine + H+ + H2O → Ammonium + Uracil in the cytosol. Cytosine deaminase (EC 3.5.4.1), encoded by WP_046174204.1 or WP_046174205.1.
- ATP + CMP ⇌ ADP + CDP in the cytosol. Cytidylate kinase (CMP) (EC 2.7.4.25), encoded by WP_046173734.1.
- ATP + CDP ⇌ ADP + CTP in the cytosol. Nucleoside-diphosphate kinase (ATP:CDP) (EC 2.7.4.6), encoded by WP_046173722.1.
- CTP + H2O → CDP + H+ + Phosphate in the cytosol. Nucleoside-triphosphatase (CTP) (EC 3.6.1.5), encoded by WP_046175097.1.
- CDP + Reduced thioredoxin → DCDP + H2O + Oxidized thioredoxin in the cytosol. Ribonucleoside-diphosphate reductase (CDP) (EC 1.17.4.1), encoded by WP_046173816.1 or WP_046174009.1 or (WP_046174469.1 and WP_046174470.1).
- ATP + DCMP ⇌ ADP + DCDP in the cytosol. Cytidylate kinase (dCMP) (EC 2.7.4.25), encoded by WP_046173734.1.
- ATP + DCDP ⇌ ADP + DCTP in the cytosol. Nucleoside-diphosphate kinase (ATP:dCDP) (EC 2.7.4.6), encoded by WP_046173722.1.
- DCTP + H2O → DCMP + H+ + Diphosphate in the cytosol. Nucleoside triphosphate pyrophosphorylase (dctp) (EC 3.6.1.65), encoded by WP_046174359.1 or WP_082087775.1.
- DCMP + H2O → Deoxycytidine + Phosphate in the cytosol. 5'-nucleotidase (dCMP) (EC 3.1.3.89), encoded by WP_046174384.1 or WP_046175277.1.
- Deoxycytidine + H+ + H2O → Deoxyuridine + Ammonium in the cytosol. Deoxycytidine deaminase (EC 3.5.4.5), encoded by WP_082087806.1.
- ATP + Deoxyuridine → ADP + DUMP + H+ in the cytosol. Deoxyuridine kinase (ATP:Deoxyuridine) (EC 2.7.1.21), encoded by WP_046174599.1.
- DUMP + H2O → Deoxyuridine + Phosphate in the cytosol. 5'-nucleotidase (dUMP) (EC 3.1.3.89), encoded by WP_046174384.1 or WP_046175277.1 or WP_046175808.1.
- DUMP + 5,10-Methylenetetrahydrofolate → 7,8-Dihydrofolate + DTMP in the cytosol. Thymidylate synthase (EC 2.1.1.45), encoded by WP_046173667.1.
- ATP + DTMP ⇌ ADP + DTDP in the cytosol. DTMP kinase (EC 2.7.4.9), encoded by WP_046173290.1.
- ATP + DTDP ⇌ ADP + DTTP in the cytosol. Nucleoside-diphosphate kinase (ATP:dTDP) (EC 2.7.4.6), encoded by WP_046173722.1.
- DTTP + H2O → DTMP + H+ + Diphosphate in the cytosol. Nucleoside triphosphate pyrophosphorylase (dttp) (EC 3.6.1.19), encoded by WP_082087775.1.
- DTMP + H2O → Phosphate + Thymidine in the cytosol. 5'-nucleotidase (dTMP) (EC 3.1.3.89), encoded by WP_046174384.1 or WP_046175277.1 or WP_046175808.1.
- ATP + Thymidine → ADP + DTMP + H+ in the cytosol. Thymidine kinase (ATP:thymidine) (EC 2.7.1.21), encoded by WP_046174599.1.
- ATP + DUMP ⇌ ADP + DUDP in the cytosol. Uridylate kinase (dUMP) (EC 2.7.4.9), encoded by WP_046173290.1 or WP_046173734.1 or WP_046175028.1.
- ATP + DUDP ⇌ ADP + DUTP in the cytosol. Nucleoside-diphosphate kinase (ATP:dUDP) (EC 2.7.4.6), encoded by WP_046173722.1.
- CTP + H2O → CMP + H+ + Diphosphate in the cytosol. Nucleoside triphosphate pyrophosphorylase (ctp) (EC 3.6.1.8), encoded by WP_046174359.1 or WP_082087775.1.
- CTP + Reduced thioredoxin → DCTP + H2O + Oxidized thioredoxin in the cytosol. Ribonucleoside triphosphate reductase  CTP (EC 1.17.4.2), encoded by WP_046174315.1.
- 2 GTP → 2 Diphosphate + Cyclic diguanosine monophosphate in the cytosol. Diguanylate cyclase, encoded by WP_046174255.1 or WP_046174279.1 or WP_046174308.1 or WP_046176245.1 or WP_052712081.1 or WP_052712272.1 or WP_082087834.1 or WP_082087957.1.
- GTP + H+ + H2O → Ammonium + XTP in the cytosol. GTP amine hydrolysis (spontaneous), spontaneous (no gene).
- H2O + XTP → H+ + Diphosphate + Xanthosine 5'-phosphate in the cytosol. Nucleoside triphosphate pyrophosphorylase (xtp) (EC 3.6.1.66), encoded by WP_046173998.1.
- H2O + 5-Phosphoguanylyl(3->5)guanosine → 2 GMP + H+ in the cytosol. Linear diguanylate phosphodiesterase, no gene assigned.
- ATP + GDP ⇌ ADP + GTP in the cytosol. Nucleoside-diphosphate kinase (ATP:GDP) (EC 2.7.4.6), encoded by WP_046173722.1.
- ATP + UDP ⇌ ADP + UTP in the cytosol. Nucleoside-diphosphate kinase (ATP:UDP) (EC 2.7.4.6), encoded by WP_046173722.1.
- H2O + UTP → H+ + Diphosphate + UMP in the cytosol. Nucleoside triphosphate pyrophosphorylase (utp) (EC 3.6.1.8), encoded by WP_082087775.1.
- Reduced thioredoxin + UTP → DUTP + H2O + Oxidized thioredoxin in the cytosol. Ribonucleoside triphosphate reductase  UTP (EC 1.17.4.2), encoded by WP_046174315.1.
- ATP + H+ + Nicotinate D-ribonucleotide ⇌ Deamino-NAD+ + Diphosphate in the cytosol. Nicotinate-nucleotide adenylyltransferase (EC 2.7.7.18), encoded by WP_046173893.1.
- CMP + H2O → Cytidine + Phosphate in the cytosol. 5'-nucleotidase (CMP) (EC 3.1.3.91), encoded by WP_046175277.1 or WP_046175631.1.
- Cytidine + H+ + H2O → Ammonium + Uridine in the cytosol. Cytidine deaminase (EC 3.5.4.5), encoded by WP_082087806.1.
- ATP + Cytidine → ADP + CMP + H+ in the cytosol. ATP:cytidine 5'-phosphotransferase (EC 2.7.1.48), encoded by WP_046174146.1 or WP_046176087.1.
- Cytidine + GTP → CMP + GDP + H+ in the cytosol. Cytidine kinase (GTP) (EC 2.7.1.48), encoded by WP_046174146.1 or WP_046176087.1.
- AMP + H2O → Adenosine + Phosphate in the cytosol. 5'-nucleotidase (AMP) (EC 3.1.3.5), encoded by WP_046175277.1 or WP_046175631.1.
- Adenosine + ATP → ADP + AMP + H+ in the cytosol. Adenosine kinase (EC 2.7.1.74), encoded by WP_046174946.1.
- GTP + H2O → GDP + H+ + Phosphate in the cytosol. Nucleoside-triphosphatase (GTP) (EC 3.6.5.6), encoded by WP_046175097.1.
- GTP + H2O → GMP + H+ + Diphosphate in the cytosol. Nucleoside triphosphate pyrophosphorylase (gtp) (EC 3.6.1.8), encoded by WP_046175965.1 or WP_082087775.1.
- ATP + H2O → AMP + H+ + Diphosphate in the cytosol. Nucleoside triphosphate pyrophosphorylase (atp) (EC 3.6.1.8), encoded by WP_082087775.1.
- ADP + Reduced thioredoxin → DADP + H2O + Oxidized thioredoxin in the cytosol. Ribonucleoside-diphosphate reductase (ADP) (EC 1.17.4.1), encoded by WP_046173816.1 or WP_046174009.1 or (WP_046174469.1 and WP_046174470.1).
- ATP + DAMP ⇌ ADP + DADP in the cytosol. Deoxyadenylate kinase (EC 2.7.4.3), encoded by WP_046173700.1 or WP_046176567.1.
- ATP + DADP ⇌ ADP + DATP in the cytosol. Nucleoside-diphosphate kinase (ATP:dADP) (EC 2.7.4.6), encoded by WP_046173722.1.
- DATP + H+ + H2O → DITP + Ammonium in the cytosol. DATP amine hydrolysis (spontaneous), spontaneous (no gene).
- DITP + H2O → DIMP + H+ + Diphosphate in the cytosol. Nucleoside triphosphate pyrophosphorylase (ditp) (EC 3.6.1.66), encoded by WP_046173998.1 or WP_082087775.1.
- DIMP + H2O → Deoxyinosine + Phosphate in the cytosol. 5'-nucleotidase (dIMP), encoded by WP_046174384.1.
- DATP + H2O → DAMP + H+ + Diphosphate in the cytosol. Nucleoside triphosphate pyrophosphorylase (datp) (EC 3.6.1.19), encoded by WP_082087775.1.
- DAMP + H2O → Deoxyadenosine + Phosphate in the cytosol. 5'-nucleotidase (dAMP) (EC 3.1.3.89), encoded by WP_046174384.1 or WP_046175277.1.
- GDP + Reduced thioredoxin → DGDP + H2O + Oxidized thioredoxin in the cytosol. Ribonucleoside-diphosphate reductase (GDP) (EC 1.17.4.1), encoded by WP_046173816.1 or WP_046174009.1 or (WP_046174469.1 and WP_046174470.1).
- ATP + DGMP ⇌ ADP + DGDP in the cytosol. Deoxyguanylate kinase (dGMP:ATP) (EC 2.7.4.8), encoded by WP_046175106.1.
- ATP + DGDP ⇌ ADP + DGTP in the cytosol. Nucleoside-diphosphate kinase (ATP:dGDP) (EC 2.7.4.6), encoded by WP_046173722.1.
- DGTP + H2O → DGMP + H+ + Diphosphate in the cytosol. Nucleoside triphosphate pyrophosphorylase (dgtp) (EC 3.6.1.19), encoded by WP_046175965.1 or WP_082087775.1.
- DGMP + H2O → Deoxyguanosine + Phosphate in the cytosol. 5'-nucleotidase (dGMP) (EC 3.1.3.89), encoded by WP_046174384.1 or WP_046175277.1.
- Reduced thioredoxin + UDP → DUDP + H2O + Oxidized thioredoxin in the cytosol. Ribonucleoside-diphosphate reductase (UDP) (EC 1.17.4.1), encoded by WP_046173816.1 or WP_046174009.1 or (WP_046174469.1 and WP_046174470.1).
- ATP + Reduced thioredoxin → DATP + H2O + Oxidized thioredoxin in the cytosol. Ribonucleoside triphosphate reductase  ATP (EC 1.17.4.2), encoded by WP_046174315.1.
- GTP + Reduced thioredoxin → DGTP + H2O + Oxidized thioredoxin in the cytosol. Ribonucleoside triphosphate reductase  GTP (EC 1.17.4.2), encoded by WP_046174315.1.

Genes: WP_046175277.1, WP_046175751.1, WP_046176060.1, WP_046176567.1, WP_046173436.1, WP_046174946.1, WP_046173929.1, WP_046174204.1, WP_046174205.1, WP_082087806.1, WP_046174146.1, WP_046176087.1, WP_046173734.1, WP_046173700.1, WP_046175106.1, WP_046174255.1, WP_046174279.1, WP_046174308.1, WP_046176245.1, WP_052712081.1, WP_052712272.1, WP_082087834.1, WP_082087957.1, WP_046173290.1, WP_046174599.1, WP_046173767.1, WP_046173321.1, WP_046176434.1, WP_046176435.1, WP_046176436.1, WP_046176437.1, WP_052712281.1, WP_046173722.1, WP_046173893.1, WP_046174384.1, WP_046175808.1, WP_046175631.1, WP_046175097.1, WP_046175965.1, WP_082087775.1, WP_046173998.1, WP_046174359.1, WP_046174202.1, WP_046173648.1, WP_046173768.1, WP_046173816.1, WP_046174009.1, WP_046174469.1, WP_046174470.1, WP_046174315.1, WP_046173667.1, WP_046175028.1, WP_046174590.1, WP_046175116.1, WP_046173683.1